L-histidine biosynthesis in Streptomyces shenzhenensis

Class: Amino-acid biosynthesis. Proteins placed by automatic annotation (unreviewed entries).

Sub-pathway: L-histidine from 5-phospho-alpha-D-ribose 1-diphosphate
Step 1 of 9: ATP phosphoribosyltransferase (EC 2.4.2.17). Genes: hisG (CTZ28_07405, A0A3M0IDC5)
  1-(5-phospho-beta-D-ribosyl)-ATP + diphosphate = 5-phospho-alpha-D-ribose 1-diphosphate + ATP [RHEA:18473]
Step 2 of 9: phosphoribosyl-ATP diphosphatase (EC 3.6.1.31). Genes: hisE (CTZ28_07400, A0A3M0IIZ2)
  1-(5-phospho-beta-D-ribosyl)-ATP + H2O = 1-(5-phospho-beta-D-ribosyl)-5'-AMP + diphosphate + H(+) [RHEA:22828]
Step 3 of 9: phosphoribosyl-AMP cyclohydrolase (EC 3.5.4.19); phosphoribosyl-ATP diphosphatase (EC 3.6.1.31). Genes: hisI (CTZ28_04920, A0A3M0ID04)
  1-(5-phospho-beta-D-ribosyl)-5'-AMP + H2O = 1-(5-phospho-beta-D-ribosyl)-5-[(5-phospho-beta-D-ribosylamino)methylideneamino]imidazole-4-carboxamide [RHEA:20049]
  1-(5-phospho-beta-D-ribosyl)-ATP + H2O = 1-(5-phospho-beta-D-ribosyl)-5'-AMP + diphosphate + H(+) [RHEA:22828]
Step 4 of 9: 1-(5-phosphoribosyl)-5-[(5-phosphoribosylamino)methylideneamino]imidazole-4-carboxamide isomerase (EC 5.3.1.16); phosphoribosylanthranilate isomerase (EC 5.3.1.24). Genes: priA (CTZ28_04890, A0A3M0IG04)
  1-(5-phospho-beta-D-ribosyl)-5-[(5-phospho-beta-D-ribosylamino)methylideneamino]imidazole-4-carboxamide = 5-[(5-phospho-1-deoxy-D-ribulos-1-ylimino)methylamino]-1-(5-phospho-beta-D-ribosyl)imidazole-4-carboxamide [RHEA:15469]
  N-(5-phospho-beta-D-ribosyl)anthranilate = 1-(2-carboxyphenylamino)-1-deoxy-D-ribulose 5-phosphate [RHEA:21540]
Step 5 of 9: imidazole glycerol-phosphate synthase (EC 4.3.2.10). Genes: hisF (CTZ28_04900, A0A3M0IGL6)
  5-[(5-phospho-1-deoxy-D-ribulos-1-ylimino)methylamino]-1-(5-phospho-beta-D-ribosyl)imidazole-4-carboxamide + L-glutamine = D-erythro-1-(imidazol-4-yl)glycerol 3-phosphate + 5-amino-1-(5-phospho-beta-D-ribosyl)imidazole-4-carboxamide + L-glutamate + H(+) [RHEA:24793]
Step 5 of 9: imidazole glycerol-phosphate synthase (EC 4.3.2.10); glutaminase (EC 3.5.1.2). Genes: hisH (CTZ28_04885, A0A3M0IDW5)
  5-[(5-phospho-1-deoxy-D-ribulos-1-ylimino)methylamino]-1-(5-phospho-beta-D-ribosyl)imidazole-4-carboxamide + L-glutamine = D-erythro-1-(imidazol-4-yl)glycerol 3-phosphate + 5-amino-1-(5-phospho-beta-D-ribosyl)imidazole-4-carboxamide + L-glutamate + H(+) [RHEA:24793]
  L-glutamine + H2O = L-glutamate + NH4(+) [RHEA:15889]
Step 6 of 9: imidazoleglycerol-phosphate dehydratase (EC 4.2.1.19). Genes: hisB (CTZ28_04880, A0A3M0IY70)
  D-erythro-1-(imidazol-4-yl)glycerol 3-phosphate = 3-(imidazol-4-yl)-2-oxopropyl phosphate + H2O [RHEA:11040]
Step 7 of 9: histidinol-phosphate transaminase (EC 2.6.1.9). Genes: hisC (CTZ28_04875, A0A3M0IEN2)
  L-histidinol phosphate + 2-oxoglutarate = 3-(imidazol-4-yl)-2-oxopropyl phosphate + L-glutamate [RHEA:23744]
Step 8 of 9: histidinol-phosphatase (EC 3.1.3.15). Genes: hisN (CTZ28_00560, A0A3M0IMD8)
  L-histidinol phosphate + H2O = L-histidinol + phosphate [RHEA:14465]
Step 9 of 9: histidinol dehydrogenase (EC 1.1.1.23). Genes: hisD (CTZ28_04870, A0A3M0IEH2)
  L-histidinol + 2 NAD(+) + H2O = L-histidine + 2 NADH + 3 H(+) [RHEA:20641]

Not placed at a step:
Other members. Genes: hisD (CTZ28_24300, A0A3M0I585)
